Tetrahydrofolate biosynthesis in Liquorilactobacillus sucicola DSM 21376 = JCM 15457

Class: Cofactor biosynthesis. Proteins placed by automatic annotation (unreviewed entries).

Sub-pathway: 5,6,7,8-tetrahydrofolate from 7,8-dihydrofolate
Step 1 of 1: dihydrofolate reductase (EC 1.5.1.3). Genes: FD15_GL002009 (A0A023CUH7)
  (6S)-5,6,7,8-tetrahydrofolate + NADP(+) = 7,8-dihydrofolate + NADPH + H(+) [RHEA:15009]
